# Galactose metabolism - Bifidobacterium aquikefiricola
KEGG pathway baqk00052
Organism: Bifidobacterium aquikefiricola (Prokaryotes > Bacteria > Actinomycetota > Bifidobacterium)
Derived from the reference map by orthology, which does not show that the pathway is active here.
Only part of this genome's gene assignments is listed here.
Class: Metabolism > Carbohydrate metabolism

## Galactose degradation, Leloir pathway, galactose => alpha-D-glucose-1P (module M00632, complete in this genome)
1) D-Galactose => alpha-D-Galactose. Reaction R10619.
2) alpha-D-Galactose => alpha-D-Galactose 1-phosphate. ATP + alpha-D-Galactose <=> ADP + alpha-D-Galactose 1-phosphate (R01092, EC 2.7.1.6). Catalysed by galactokinase: galK (QN215_07410).
3) alpha-D-Galactose 1-phosphate + UDP-glucose <=> UDP-alpha-D-galactose + D-Glucose 1-phosphate. UDP-glucose + alpha-D-Galactose 1-phosphate <=> D-Glucose 1-phosphate + UDP-alpha-D-galactose (R00955, EC 2.7.7.12). Catalysed by UDPglucose--hexose-1-phosphate uridylyltransferase: galT (QN215_07415).
4) UDP-alpha-D-galactose <=> UDP-glucose. UDP-glucose <=> UDP-alpha-D-galactose (R00291, EC 5.1.3.2). Catalysed by UDP-glucose 4-epimerase: galE (QN215_03255).

## Further reactions
UDP-alpha-D-galactose <=> UDP-alpha-D-galactofuranose (R00505, EC 5.4.99.9). Catalysed by UDP-galactopyranose mutase: glf (QN215_02290).
Sucrose => D-Glucose + D-Fructose. Sucrose + H2O <=> D-Fructose + D-Glucose (R00801, EC 3.2.1.10, 3.2.1.20). Catalysed by oligo-1,6-glucosidase: QN215_00090; alpha-glucosidase: QN215_09960.
D-Glucose 1-phosphate <=> alpha-D-Glucose 6-phosphate (R00959, EC 5.4.2.2). Catalysed by phosphoglucomutase: pgm (QN215_02905).

## Modules complete in this genome
Galactose degradation, Leloir pathway, galactose => alpha-D-glucose-1P (M00632)
UDP-Gal biosynthesis, Gal => UDP-Gal (M00554)
UDP-Galf biosynthesis, UDP-Glc => UDP-Galf (M01004)
